Wybutosine-tRNA(Phe) biosynthesis in Nelumbo nucifera

Class: tRNA modification. Proteins placed by automatic annotation (unreviewed entries).

Member: tRNA 4-demethylwyosine synthase (AdoMet-dependent) (EC 4.1.3.44). Genes: LOC104601869 (A0A1U8A8J3), HUJ06_023122 (A0A822XRC6)
  N(1)-methylguanosine(37) in tRNA(Phe) + pyruvate + S-adenosyl-L-methionine = 4-demethylwyosine(37) in tRNA(Phe) + 5'-deoxyadenosine + L-methionine + CO2 + H2O [RHEA:36347]
Member: tRNA(Phe) 7-[(3-amino-3-carboxypropyl)-4-demethylwyosine(37)-N(4)]-methyltransferase (EC 2.1.1.282); tRNA(Phe) (4-demethylwyosine(37)-C(7)) aminocarboxypropyltransferase (EC 2.5.1.114). Genes: LOC104612804 (A0A1U8BBG0), HUJ06_024826 (A0A822XUE5)
  4-demethyl-7-[(3S)-3-amino-3-carboxypropyl]wyosine(37) in tRNA(Phe) + S-adenosyl-L-methionine = 7-[(3S)-3-amino-3-carboxypropyl]wyosine(37) in tRNA(Phe) + S-adenosyl-L-homocysteine + H(+) [RHEA:36635]
  4-demethylwyosine(37) in tRNA(Phe) + S-adenosyl-L-methionine = 4-demethyl-7-[(3S)-3-amino-3-carboxypropyl]wyosine(37) in tRNA(Phe) + S-methyl-5'-thioadenosine + H(+) [RHEA:36355]
